Fatty acid biosynthesis - Neptunomonas phycophila Scap09
KEGG pathway nphy00061
Organism: Neptunomonas phycophila Scap09 (Prokaryotes > Bacteria > other Gammaproteobacteria > Oceanospirillales)
The steps and any description are KEGG's general ones. This genome's genes are matched to them by orthology.
Only part of this genome's gene assignments is listed here.
Class: Metabolism > Lipid metabolism

Reactions:
- Acetyl-[acyl-carrier protein] + Malonyl-[acyl-carrier protein] => Acetoacetyl-[acp]. Acetyl-[acyl-carrier protein] + Malonyl-[acyl-carrier protein] <=> Acetoacetyl-[acp] + CO2 + Acyl-carrier protein (R04355, EC 2.3.1.179). Catalysed by 3-oxoacyl-[acyl-carrier-protein] synthase II: fabF (FLM49_09770).
- (3R)-3-Hydroxybutanoyl-[acyl-carrier protein] <=> But-2-enoyl-[acyl-carrier protein]. (3R)-3-Hydroxybutanoyl-[acyl-carrier protein] <=> But-2-enoyl-[acyl-carrier protein] + H2O (R04428, EC 4.2.1.59). Catalysed by 3-hydroxyacyl-[acyl-carrier protein] dehydratase / trans-2-decenoyl-[acyl-carrier protein] isomerase: fabA (FLM49_00595).
- Butyryl-[acp] + Malonyl-[acyl-carrier protein] => 3-Oxohexanoyl-[acp]. Butyryl-[acp] + Malonyl-[acyl-carrier protein] <=> 3-Oxohexanoyl-[acp] + CO2 + Acyl-carrier protein (R04952, EC 2.3.1.179). Catalysed by 3-oxoacyl-[acyl-carrier-protein] synthase II: fabF.
- (3R)-3-Hydroxyhexanoyl-[acyl-carrier protein] <=> trans-Hex-2-enoyl-[acp]. (3R)-3-Hydroxyhexanoyl-[acyl-carrier protein] <=> trans-Hex-2-enoyl-[acp] + H2O (R04954, EC 4.2.1.59). Catalysed by 3-hydroxyacyl-[acyl-carrier protein] dehydratase / trans-2-decenoyl-[acyl-carrier protein] isomerase: fabA.
- Hexanoyl-[acp] + Malonyl-[acyl-carrier protein] => 3-Oxooctanoyl-[acp]. Hexanoyl-[acp] + Malonyl-[acyl-carrier protein] <=> 3-Oxooctanoyl-[acp] + CO2 + Acyl-carrier protein (R04957, EC 2.3.1.179). Catalysed by 3-oxoacyl-[acyl-carrier-protein] synthase II: fabF.
- (3R)-3-Hydroxyoctanoyl-[acyl-carrier protein] <=> trans-Oct-2-enoyl-[acp]. (3R)-3-Hydroxyoctanoyl-[acyl-carrier protein] <=> trans-Oct-2-enoyl-[acp] + H2O (R04537, EC 4.2.1.59). Catalysed by 3-hydroxyacyl-[acyl-carrier protein] dehydratase / trans-2-decenoyl-[acyl-carrier protein] isomerase: fabA.
- Octanoyl-[acp] + Malonyl-[acyl-carrier protein] => 3-Oxodecanoyl-[acp]. Octanoyl-[acp] + Malonyl-[acyl-carrier protein] <=> 3-Oxodecanoyl-[acp] + CO2 + Acyl-carrier protein (R04960, EC 2.3.1.179). Catalysed by 3-oxoacyl-[acyl-carrier-protein] synthase II: fabF.
- (3R)-3-Hydroxydecanoyl-[acyl-carrier protein] <=> trans-Dec-2-enoyl-[acp]. (3R)-3-Hydroxydecanoyl-[acyl-carrier protein] <=> trans-Dec-2-enoyl-[acp] + H2O (R04535, EC 4.2.1.59). Catalysed by 3-hydroxyacyl-[acyl-carrier protein] dehydratase / trans-2-decenoyl-[acyl-carrier protein] isomerase: fabA.
- Decanoyl-[acp] + Malonyl-[acyl-carrier protein] => 3-Oxododecanoyl-[acp]. Decanoyl-[acp] + Malonyl-[acyl-carrier protein] <=> 3-Oxododecanoyl-[acp] + CO2 + Acyl-carrier protein (R04963, EC 2.3.1.179). Catalysed by 3-oxoacyl-[acyl-carrier-protein] synthase II: fabF.
- (3R)-3-Hydroxydodecanoyl-[acyl-carrier protein] <=> trans-Dodec-2-enoyl-[acp]. (3R)-3-Hydroxydodecanoyl-[acyl-carrier protein] <=> trans-Dodec-2-enoyl-[acp] + H2O (R04965, EC 4.2.1.59). Catalysed by 3-hydroxyacyl-[acyl-carrier protein] dehydratase / trans-2-decenoyl-[acyl-carrier protein] isomerase: fabA.
- Dodecanoyl-[acyl-carrier protein] + Malonyl-[acyl-carrier protein] => 3-Oxotetradecanoyl-[acp]. Dodecanoyl-[acyl-carrier protein] + Malonyl-[acyl-carrier protein] <=> 3-Oxotetradecanoyl-[acp] + CO2 + Acyl-carrier protein (R04726, EC 2.3.1.179). Catalysed by 3-oxoacyl-[acyl-carrier-protein] synthase II: fabF.
- (3R)-3-Hydroxytetradecanoyl-[acyl-carrier protein] <=> trans-Tetradec-2-enoyl-[acp]. (3R)-3-Hydroxytetradecanoyl-[acyl-carrier protein] <=> trans-Tetradec-2-enoyl-[acp] + H2O (R04568, EC 4.2.1.59). Catalysed by 3-hydroxyacyl-[acyl-carrier protein] dehydratase / trans-2-decenoyl-[acyl-carrier protein] isomerase: fabA.
- Tetradecanoyl-[acp] + Malonyl-[acyl-carrier protein] => 3-Oxohexadecanoyl-[acp]. Tetradecanoyl-[acp] + Malonyl-[acyl-carrier protein] <=> 3-Oxohexadecanoyl-[acp] + CO2 + Acyl-carrier protein (R04968, EC 2.3.1.179). Catalysed by 3-oxoacyl-[acyl-carrier-protein] synthase II: fabF.
- (3R)-3-Hydroxypalmitoyl-[acyl-carrier protein] <=> trans-Hexadec-2-enoyl-[acp]. (3R)-3-Hydroxypalmitoyl-[acyl-carrier protein] <=> trans-Hexadec-2-enoyl-[acp] + H2O (R04544, EC 4.2.1.59). Catalysed by 3-hydroxyacyl-[acyl-carrier protein] dehydratase / trans-2-decenoyl-[acyl-carrier protein] isomerase: fabA.
- Acyl-[acyl-carrier protein] + Malonyl-[acyl-carrier protein] => 3-Oxoacyl-[acyl-carrier protein]. Acyl-[acyl-carrier protein] + Malonyl-[acyl-carrier protein] <=> 3-Oxoacyl-[acyl-carrier protein] + CO2 + Acyl-carrier protein (R02768, EC 2.3.1.179). Catalysed by 3-oxoacyl-[acyl-carrier-protein] synthase II: fabF.
- (3R)-3-Hydroxyacyl-[acyl-carrier protein] <=> trans-2,3-Dehydroacyl-[acyl-carrier protein]. (3R)-3-Hydroxyacyl-[acyl-carrier protein] <=> trans-2,3-Dehydroacyl-[acyl-carrier protein] + H2O (R10208, EC 4.2.1.59). Catalysed by 3-hydroxyacyl-[acyl-carrier protein] dehydratase / trans-2-decenoyl-[acyl-carrier protein] isomerase: fabA.
- Hexadecanoyl-[acp] + Malonyl-[acyl-carrier protein] => 3-Oxostearoyl-[acp]. Hexadecanoyl-[acp] + Malonyl-[acyl-carrier protein] <=> 3-Oxostearoyl-[acp] + Acyl-carrier protein + CO2 (R07762, EC 2.3.1.179). Catalysed by 3-oxoacyl-[acyl-carrier-protein] synthase II: fabF.
- trans-Dec-2-enoyl-[acp] <=> cis-Dec-3-enoyl-[acp] (R07639, EC 5.3.3.14). Catalysed by 3-hydroxyacyl-[acyl-carrier protein] dehydratase / trans-2-decenoyl-[acyl-carrier protein] isomerase: fabA.
